CRISPR-Cas system in Ureibacillus thermosphaericus A1

Genome GCF_002370195.2 (Bacilli); 10 of 46 orthologous groups present.

- Cas3, CRISPR-Cas type I system-associated endonuclease/helicase Cas3 (COG1203): UtA1_RS15670 (WP_096552087.1, 771 aa)
- Cas2, CRISPR/Cas system-associated endoribonuclease Cas2 (COG1343): UtA1_RS15655 (WP_096552081.1, 87 aa)
- Cas4, CRISPR/Cas system-associated exonuclease Cas4, RecB family (COG1468): UtA1_RS15665 (WP_096552085.1, 160 aa)
- Cas1, CRISPR-Cas system-associated integrase Cas1 (COG1518): UtA1_RS05230 (WP_232019936.1, 235 aa), UtA1_RS15660 (WP_096552083.1, 328 aa)
- Cas6, CRISPR/Cas system endoribonuclease Cas6, RAMP superfamily (COG1583): UtA1_RS15690 (WP_096552095.1, 238 aa)
- Cas5, CRISPR/Cas system-associated protein Cas5, RAMP superfamily (COG1688): UtA1_RS15675 (WP_096552089.1, 233 aa)
- Cas7, CRISPR-Cas system type I effector complex subunit Cas7,  RAMP superfamily (COG1857): UtA1_RS15680 (WP_096552091.1, 299 aa)
- Csa3, CRISPR-associated protein Csa3, CARF domain (COG3415): UtA1_RS00560 (WP_096549711.1, 98 aa)
- Cas9, CRISPR-Cas system type-II protein Cas9 (COG3513): UtA1_RS05215 (WP_096550266.1, 1064 aa)
- Cas8b2, CRISPR-Cas system type I-B effector complex large subunit Cas8b2 (COG5939): UtA1_RS15685 (WP_096552093.1, 593 aa)
Not found in this genome: Csm5 (COG1332), Cmr4 (COG1336), Csm3 (COG1337), Cas10 (COG1353), Cmr1 (COG1367), Csm2 (COG1421), Csx1 (COG1517), Csm4 (COG1567), Cmr6 (COG1604), Cmr3 (COG1769), Cas3 (COG2254), Cmr5 (COG3337), Cas7 (COG3649), Csm6 (COG4006), Cas4 (COG4343), Cas6a (COG5551), Cas10d (COG5930), Cas12a (COG5931), Cas3f (COG5932), Cas5f (COG5933), Cas6e (COG5934), Cas6f (COG5935), Cas7f (COG5936), Cas8a4 (COG5937), Cas8b1 (COG5938), Cas8b3 (COG5940), Cas8c (COG5941), Cas8e (COG5942), Cas8f (COG5943), Cas8g1 (COG5944), Csb1gr7 (COG5945), Csb5gr5 (COG5946), Csc1gr5 (COG5947), Csc2gr7 (COG5948), Cse2gr11 (COG5949), Csx10gr5 (COG5950)
